3-deoxy-D-manno-octulosonate biosynthesis in Vibrio thalassae

Class: Carbohydrate biosynthesis. Proteins placed by automatic annotation (unreviewed entries).

Sub-pathway: 3-deoxy-D-manno-octulosonate from D-ribulose 5-phosphate
Step 2 of 3: 3-deoxy-8-phosphooctulonate synthase (EC 2.5.1.55). Genes: kdsA (VTH8203_02314, A0A240EJ29)
  D-arabinose 5-phosphate + phosphoenolpyruvate + H2O = 3-deoxy-alpha-D-manno-2-octulosonate-8-phosphate + phosphate [RHEA:14053]
